L-kynurenine degradation in Jiangella mangrovi

Class: Amino-acid degradation. Proteins placed by automatic annotation (unreviewed entries).

Sub-pathway: L-alanine and anthranilate from L-kynurenine
Step 1 of 1: kynureninase (EC 3.7.1.3). Genes: kynU (HD601_000896, A0A7W9GMM0)
  3-hydroxy-L-kynurenine + H2O = 3-hydroxyanthranilate + L-alanine + H(+) [RHEA:25143]
  L-kynurenine + H2O = anthranilate + L-alanine + H(+) [RHEA:16813]
